Archaeosine-tRNA biosynthesis in Natronomonas pharaonis DSM 2160

Class: tRNA modification. Proteins placed by automatic annotation (unreviewed entries).

Other members. Genes: arcS (NP_2506A, A0A1U7EW92)
